Organism: Saliterribacillus persicus. Proteins placed by automatic annotation (unreviewed entries).

Sub-pathway: ppGpp from GTP
Step 1 of 2: GTP diphosphokinase (EC 2.7.6.5). Genes: DFR57_109165 (A0A368XEQ1)
  GTP + ATP = guanosine 3'-diphosphate 5'-triphosphate + AMP [RHEA:22088]

Not placed at a step:
Other members. Genes: DFR57_108177 (A0A368XIS3), DFR57_107138 (A0A368XQD4)

Pathway: ppGpp biosynthesis (purine metabolism) in Saliterribacillus persicus.
